phaeogem Fistulifera solaris: 2-oxoglutarate decarboxylation to succinyl-CoA
Organism: Fistulifera solaris
3 reactions and 11 genes.

reaction | equation | compartment | EC | gene rule | PMID
2-oxoglutarate dehydrogenase E2 component | 2-oxoglutarate + a [2-oxoglutarate dehydrogenase E2 protein] N6-lipoyl-L-lysine + H+ → a [2-oxoglutarate dehydrogenase E2 protein] N6-S-succinyldihydrolipoyl-L-lysine + CO2 | cytosol | - | (FisN_21Lh175 and FisN_21Hh175) or (FisN_4Lh100 and FisN_4Hh100) or (FisN_18Hh122) or (FisN_3Lh095) or (FisN_3Hh095) | -
2-oxoglutarate dehydrogenase E2 component | CoA + a [2-oxoglutarate dehydrogenase E2 protein] N6-S-succinyldihydrolipoyl-L-lysine → succinyl-CoA + a [2-oxoglutarate dehydrogenase E2 protein] N6-dihydrolipoyl-L-lysine | cytosol | - | (FisN_3Hh095 and FisN_3Lh095) or (FisN_40Hh021 and FisN_40Lh021) | -
dihydrolipoamide dehydrogenase | a [2-oxoglutarate dehydrogenase E2 protein] N6-dihydrolipoyl-L-lysine + NAD+ → a [2-oxoglutarate dehydrogenase E2 protein] N6-lipoyl-L-lysine + NADH + H+ | cytosol | - | (FisN_8Hh113 and FisN_8Lh113) or (FisN_21Lh175 and FisN_21Hh175) | -

Genes: FisN_21Lh175, FisN_21Hh175, FisN_4Lh100, FisN_4Hh100, FisN_18Hh122, FisN_3Lh095, FisN_3Hh095, FisN_8Hh113, FisN_8Lh113, FisN_40Hh021, FisN_40Lh021